A KEGG organism pathway
Organism: Staphylococcus debuckii (Prokaryotes > Bacteria > Bacilli > Staphylococcus)
Genes are placed on KEGG's reference pathway by orthology. The organism may not use every step.

## Reactions
* D-Ornithine <=> 5-Amino-2-oxopentanoic acid. D-Ornithine + 2-Oxo acid <=> 5-Amino-2-oxopentanoic acid + D-Amino acid (R02459, EC 2.6.1.21). Catalysed by D-alanine transaminase: dat (CNQ82_08575).
* D-Arginine <=> 5-Guanidino-2-oxopentanoate. D-Arginine + 2-Oxo acid <=> 5-Guanidino-2-oxopentanoate + D-Amino acid (R02924, EC 2.6.1.21). Catalysed by D-alanine transaminase: dat.
* L-Alanine <=> D-Alanine (R00401, EC 5.1.1.1). Catalysed by alanine racemase: CNQ82_07045, alr (CNQ82_09795).
* D-Alanine <=> Pyruvate. D-Alanine + 2-Oxoglutarate <=> Pyruvate + D-Glutamate (R01148, EC 2.6.1.21). Catalysed by D-alanine transaminase: dat.
* D-Alanine => D-Alanyl-D-alanine. ATP + 2 D-Alanine <=> ADP + Orthophosphate + D-Alanyl-D-alanine (R01150, EC 6.3.2.4). Catalysed by D-alanine-D-alanine ligase: CNQ82_09830.
* D-Alanine <=> Pyruvate. D-Amino acid + Pyruvate <=> 2-Oxo acid + D-Alanine (R01344, EC 2.6.1.21). Catalysed by D-alanine transaminase: dat.
* D-Alanine => O-D-Alanyl-poly(ribitol phosphate). ATP + D-Alanine + Poly(ribitol phosphate) <=> AMP + Diphosphate + O-D-Alanyl-poly(ribitol phosphate) (R02718, EC 6.1.1.13). Catalysed by D-alanine--poly(phosphoribitol) ligase subunit 1: dltA (CNQ82_04420); D-alanine--poly(phosphoribitol) ligase subunit 2: dltC (CNQ82_04430).
* D-Glutamine => D-Glutamate. D-Glutamine + H2O <=> D-Glutamate + Ammonia (R01579, EC 3.5.1.2). Catalysed by phosphoribosylformylglycinamidine synthase subunit PurQ / glutaminase: purQ (CNQ82_05180).
* D-Glutamate => UDP-N-acetylmuramoyl-L-alanyl-D-glutamate. ATP + UDP-N-acetylmuramoyl-L-alanine + D-Glutamate <=> ADP + Orthophosphate + UDP-N-acetylmuramoyl-L-alanyl-D-glutamate (R02783, EC 6.3.2.9). Catalysed by UDP-N-acetylmuramoylalanine--D-glutamate ligase: CNQ82_05810.
* L-Glutamate <=> D-Glutamate (R00260, EC 5.1.1.3). Catalysed by glutamate racemase: racE (CNQ82_05580).
* L-Ornithine <=> D-Ornithine (R00672, EC 5.1.1.12). Catalysed by ornithine racemase: CNQ82_10370.
* D-Phenylalanine <=> Phenylpyruvate. D-Phenylalanine + 2-Oxoglutarate <=> Phenylpyruvate + D-Glutamate (R01582, EC 2.6.1.21). Catalysed by D-alanine transaminase: dat.
* meso-2,6-Diaminoheptanedioate => L-Lysine. meso-2,6-Diaminoheptanedioate <=> L-Lysine + CO2 (R00451, EC 4.1.1.20). Catalysed by diaminopimelate decarboxylase: lysA (CNQ82_07050).
* D-Lysine => 6-Amino-2-oxohexanoate. D-Lysine + 2-Oxo acid <=> 6-Amino-2-oxohexanoate + D-Amino acid (R02851, EC 2.6.1.21). Catalysed by D-alanine transaminase: dat.

Name of this pathway: D-Amino acid metabolism - Staphylococcus debuckii
KEGG pathway sdb00470
Class: Metabolism > Metabolism of other amino acids
